Organism: Rhodovarius crocodyli. Proteins placed by automatic annotation (unreviewed entries).

Sub-pathway: biuret from cyanurate
Step 1 of 1: cyanuric acid amidohydrolase (EC 3.5.2.15). Genes: EOD42_02120 (A0A437MMR6)
  cyanurate + H2O = 1-carboxybiuret + H(+) [RHEA:70363]

Pathway: atrazine degradation (xenobiotic degradation) in Rhodovarius crocodyli.
